One subsystem of EMBL GEMs Demequina flava NBRC 105854, a genome-scale metabolic model of Demequina flava NBRC 105854: 10 reactions and 4 genes.
The model file names no subsystems; reactions are grouped by the subsystem or pathway that their identifiers have in BiGG, VMH, KEGG or MetaCyc, so a group may be only a fragment of its pathway.

reaction | equation | compartment | EC | gene rule | PMID
Murein D,D-carboxypeptidase (murein5p3p) (periplasm) | H2O + Two linked disacharide pentapeptide and tripeptide murein units (uncrosslinked, middle of chain) => D-Alanine + Two linked disacharide tetrapeptide and tripeptide murein units (uncrosslinked, middle of chain) | periplasm | 3.4.16.4 | WP_082096075.1 | -
Murein polymerizing transglycosylase | 2 Undecaprenyl-diphospho-N-acetylmuramoyl-(N-acetylglucosamine)-L-ala-D-glu-meso-2,6-diaminopimeloyl-D-ala-D-ala [cytosol] => 2 H+ [cytosol] + 2 Undecaprenyl diphosphate [cytosol] + Two linked disacharide pentapeptide murein units (uncrosslinked, middle of chain) [periplasm] | several | - | WP_082095902.1 or WP_082096005.1 | -
Murein crosslinking transpeptidase 1A:(A2pm->D-ala) (periplasm) | Two linked disacharide pentapeptide murein units (uncrosslinked, middle of chain) => D-Alanine + Two disacharide linked murein units, pentapeptide crosslinked tetrapeptide (A2pm->D-ala) (middle of chain) | periplasm | - | WP_061961317.1 | -
Murein D,D-carboxypeptidase (murein5px4p) (periplasm) | H2O + Two disacharide linked murein units, pentapeptide crosslinked tetrapeptide (A2pm->D-ala) (middle of chain) => D-Alanine + Two disacharide linked murein units, tetrapeptide corsslinked tetrapeptide (A2pm->D-ala) (middle of chain) | periplasm | 3.4.16.4 | WP_082096075.1 | -
Murein crosslinking transpeptidase 1B:(A2pm->A2pm) (periplasm) | Two linked disacharide pentapeptide murein units (uncrosslinked, middle of chain) => D-Alanyl-D-alanine + Two disacharide linked murein units, pentapeptide corsslinked tripeptide (A2pm->A2pm) (middle of chain) | periplasm | - | WP_061961317.1 | -
Murein D,D-carboxypeptidase (murein5p5p) (periplasm) | H2O + Two linked disacharide pentapeptide murein units (uncrosslinked, middle of chain) => D-Alanine + Two linked disacharide pentapeptide and tetrapeptide murein units (uncrosslinked, middle of chain) | periplasm | 3.4.16.4 | WP_082096075.1 | -
Murein D,D-carboxypeptidase (murein5p4p) (periplasm) | H2O + Two linked disacharide pentapeptide and tetrapeptide murein units (uncrosslinked, middle of chain) => D-Alanine + Two linked disacharide tetrapeptide murein units (uncrosslinked, middle of chain) | periplasm | 3.4.16.4 | WP_082096075.1 | -
Murein polymerizing transglycosylase 2 (three linked units) | Undecaprenyl-diphospho-N-acetylmuramoyl-(N-acetylglucosamine)-L-ala-D-glu-meso-2,6-diaminopimeloyl-D-ala-D-ala [cytosol] + Two linked disacharide pentapeptide murein units (uncrosslinked, middle of chain) [periplasm] => H+ [cytosol] + Undecaprenyl diphosphate [cytosol] + Three linked disacharide pentapeptide murein units (uncrosslinked, middle of chain) [periplasm] | several | - | - | -
Murein crosslinking transpeptidase 1A:(A2pm->D-ala) (periplasm) | Three linked disacharide pentapeptide murein units (uncrosslinked, middle of chain) => 2 D-Alanine + Three disacharide linked murein units (pentapeptide crosslinked tetrapeptide (A2pm->D-ala) tetrapeptide corsslinked tetrapeptide (A2pm->D-ala)) (middle of chain) | periplasm | - | WP_061961317.1 | -
Murein D,D-carboxypeptidase (murein5px4px4p) (periplasm) | H2O + Three disacharide linked murein units (pentapeptide crosslinked tetrapeptide (A2pm->D-ala) tetrapeptide corsslinked tetrapeptide (A2pm->D-ala)) (middle of chain) => D-Alanine + Three disacharide linked murein units (tetrapeptide crosslinked tetrapeptide (A2pm->D-ala) & tetrapeptide corsslinked tetrapeptide (A2pm->D-ala)) (middle of chain) | periplasm | 3.4.16.4 | WP_082096075.1 | -

Genes: WP_061961317.1, WP_082096075.1, WP_082095902.1, WP_082096005.1

Subsystem: Murein Biosynthesis